Pathway: 3-methylglutaconic aciduria type 1 pathway
Species: Ictidomys tridecemlineatus
Database: Rat Genome Database Pathway Ontology annotations
Description: A rare autosomal recessive condition resulting from alterations in leucine metabolism.
Identifier: PW:0002274
Synonyms: 3-methylglutaconyl-CoA hydratase deficiency pathway; 3MG-CoA hydratase deficiency pathway; MGA1 pathway; MGA type I pathway; type I 3-Methylglutaconic aciduria disease pathway; type I 3-Methylglutaconic aciduria pathway
Parent terms: is a inborn error of metabolism pathway
Evidence codes: ISO sequence orthology

Genes annotated directly: ISO from SMPDB (30):
- Abat (4-aminobutyrate aminotransferase)
- Acaa2 (acetyl-CoA acyltransferase 2)
- Acad8 (acyl-CoA dehydrogenase family member 8)
- Acadm (acyl-CoA dehydrogenase medium chain)
- Acads (acyl-CoA dehydrogenase short chain)
- Acadsb (acyl-CoA dehydrogenase short/branched chain)
- Acat1 (acetyl-CoA acetyltransferase 1)
- Aldh2 (aldehyde dehydrogenase 2 family member)
- Aldh6a1 (aldehyde dehydrogenase 6 family member A1)
- Aox1 (aldehyde oxidase 1)
- Auh (AU RNA binding methylglutaconyl-CoA hydratase)
- Bcat1 (branched chain amino acid transaminase 1)
- Bckdha (branched chain keto acid dehydrogenase E1 subunit alpha)
- Bckdhb (branched chain keto acid dehydrogenase E1 subunit beta)
- Dbt (dihydrolipoamide branched chain transacylase E2)
- Dld (dihydrolipoamide dehydrogenase)
- Echs1 (enoyl-CoA hydratase, short chain 1)
- Hibadh (3-hydroxyisobutyrate dehydrogenase)
- Hibch (3-hydroxyisobutyryl-CoA hydrolase)
- Hmgcl (3-hydroxy-3-methylglutaryl-CoA lyase)
- Hmgcs2 (3-hydroxy-3-methylglutaryl-CoA synthase 2)
- Hsd17b10 (hydroxysteroid 17-beta dehydrogenase 10)
- Ivd (isovaleryl-CoA dehydrogenase)
- Mccc1 (methylcrotonyl-CoA carboxylase subunit 1)
- Mccc2 (methylcrotonyl-CoA carboxylase subunit 2)
- Mcee (methylmalonyl-CoA epimerase)
- Mmut (methylmalonyl-CoA mutase)
- Oxct1 (3-oxoacid CoA-transferase 1)
- Pcca (propionyl-CoA carboxylase subunit alpha)
- Pccb (propionyl-CoA carboxylase subunit beta)
